A KEGG organism pathway
Organism: Fulvivirga maritima (Prokaryotes > Bacteria > Bacteroidota > Fulvivirga)
Derived from the reference map by orthology, which does not show that the pathway is active here.

## Genes
LVD15_17035: long-chain fatty acid--CoA ligase [K01897; EC 6.2.1.3]
LVD15_26570: AMP-binding protein [K01897; EC 6.2.1.3]
LVD15_04960: NADP-dependent isocitrate dehydrogenase [K00031; EC 1.1.1.42]
LVD15_22500: hydroxymethylglutaryl-CoA lyase [K01640; EC 4.1.3.4]
LVD15_01825: catalase [K03781; EC 1.11.1.6]
LVD15_24885: catalase [K03781; EC 1.11.1.6]
LVD15_17110: superoxide dismutase family protein [K04565; EC 1.15.1.1]
LVD15_23825: superoxide dismutase family protein [K04565; EC 1.15.1.1]
LVD15_00705: superoxide dismutase [K04564; EC 1.15.1.1]
LVD15_12465: superoxide dismutase [K04564; EC 1.15.1.1]

This pathway is Peroxisome - Fulvivirga maritima.
KEGG pathway fmm04146
Class: Cellular Processes > Transport and catabolism
